Heme O biosynthesis in Anabaena cylindrica PCC 7122

Class: Porphyrin-containing compound metabolism. Proteins placed by automatic annotation (unreviewed entries).

Sub-pathway: heme O from protoheme
Step 1 of 1: heme o synthase (EC 2.5.1.141). Genes: ctaB (Anacy_4798, K9ZLL0)
  heme b + (2E,6E)-farnesyl diphosphate + H2O = Fe(II)-heme o + diphosphate [RHEA:28070]
